ecModel (Yeast-Species-GEMs, ec_Saccharomyces_cerevisiae_GEM): Gluconeogenesis (part 1 of 2)
Organism: Saccharomyces cerevisiae S288C
279 reactions and 63 genes.

1. 3-methyl-2-oxobutanoate decarboxylase (arm) (arm_r_0062)
   3-methyl-2-oxobutanoate + H+ => pmet_r_0062  (cytoplasm)
   Genes: MRK1 [YDL079C] or THI3 [YDL080C] or PDC6 [YGR087C] or PDC1 [YLR044C] or PDC5 [YLR134W]

2. 3-methyl-2-oxobutanoate decarboxylase (No1) (r_0062No1)
   pmet_r_0062 + 1.7361 prot_P50873 => CO2 + isobutyraldehyde  (cytoplasm)
   Genes: MRK1 [YDL079C]

3. aldehyde dehydrogenase (isobutyl alcohol, NAD) (arm) (arm_r_0182)
   H+ + isobutyraldehyde + NADH => pmet_r_0182  (cytoplasm)
   Genes: ADH5 [YBR145W] or SFA1 [YDL168W] or ADH3 [YMR083W] or ADH2 [YMR303C] or ADH1 [YOL086C]

4. aldehyde dehydrogenase (isobutyl alcohol, NAD) (No1) (r_0182No1)
   1.6876e-07 prot_P38113 + pmet_r_0182 => isobutanol + NAD  (cytoplasm)
   Genes: ADH5 [YBR145W]

5. aldehyde dehydrogenase (isobutyl alcohol, NAD) (No2) (r_0182No2)
   1.6876e-07 prot_P32771 + pmet_r_0182 => isobutanol + NAD  (cytoplasm)
   Genes: SFA1 [YDL168W]

6. aldehyde dehydrogenase (isobutyl alcohol, NAD) (No3) (r_0182No3)
   1.6876e-07 prot_P07246 + pmet_r_0182 => isobutanol + NAD  (cytoplasm)
   Genes: ADH3 [YMR083W]

7. aldehyde dehydrogenase (isobutyl alcohol, NAD) (No4) (r_0182No4)
   1.6876e-07 prot_P00331 + pmet_r_0182 => isobutanol + NAD  (cytoplasm)
   Genes: ADH2 [YMR303C]

8. aldehyde dehydrogenase (isobutyl alcohol, NAD) (No5) (r_0182No5)
   1.6876e-07 prot_P00330 + pmet_r_0182 => isobutanol + NAD  (cytoplasm)
   Genes: ADH1 [YOL086C]

9. aldehyde dehydrogenase (isobutyl alcohol, NADP) (arm) (arm_r_0184)
   H+ + isobutyraldehyde + NADPH => pmet_r_0184  (cytoplasm)
   Genes: ADH7 [YCR105W] or ADH6 [YMR318C]

10. aldehyde dehydrogenase (isobutyl alcohol, NADP) (No1) (r_0184No1)
   4.2735e-05 prot_P25377 + pmet_r_0184 => isobutanol + NADP(+)  (cytoplasm)
   Genes: ADH7 [YCR105W]

11. aldehyde dehydrogenase (acetaldehyde, NADP) (arm) (arm_r_0173)
   acetaldehyde + H2O + NADP(+) => pmet_r_0173  (cytoplasm)
   Genes: ALD5 [YER073W] or ALD4 [YOR374W] or ALD6 [YPL061W]

12. aldehyde dehydrogenase (acetaldehyde, NADP) (No1) (r_0173No1)
   pmet_r_0173 + 7.7375e-06 prot_P40047 => acetate + 2 H+ + NADPH  (cytoplasm)
   Genes: ALD5 [YER073W]

13. acetyl-CoA synthetase (arm) (arm_r_0112)
   acetate + ATP + CoA => pmet_r_0112  (cytoplasm)
   Genes: ACS1 [YAL054C] or ACS2 [YLR153C]

14. acetyl-CoA synthetase (No1) (r_0112No1)
   pmet_r_0112 + 4.1708e-06 prot_Q01574 => acetyl-CoA + AMP + diphosphate  (cytoplasm)
   Genes: ACS1 [YAL054C]

15. acetyl-CoA synthetase (No2) (r_0112No2)
   pmet_r_0112 + 4.1708e-06 prot_P52910 => acetyl-CoA + AMP + diphosphate  (cytoplasm)
   Genes: ACS2 [YLR153C]

16. aldehyde dehydrogenase (acetaldehyde, NADP) (No2) (r_0173No2)
   pmet_r_0173 + 7.7375e-06 prot_P46367 => acetate + 2 H+ + NADPH  (cytoplasm)
   Genes: ALD4 [YOR374W]

17. aldehyde dehydrogenase (acetaldehyde, NADP) (No3) (r_0173No3)
   pmet_r_0173 + 3.655e-06 prot_P54115 => acetate + 2 H+ + NADPH  (cytoplasm)
   Genes: ALD6 [YPL061W]

18. aldehyde dehydrogenase (indole-3-acetaldehyde, NADP) (arm) (arm_r_0177)
   H2O + indol-3-ylacetaldehyde + NADP(+) => pmet_r_0177  (cytoplasm)
   Genes: ALD5 [YER073W] or ALD4 [YOR374W] or ALD6 [YPL061W]

19. aldehyde dehydrogenase (indole-3-acetaldehyde, NADP) (No1) (r_0177No1)
   3.9085e-06 prot_P40047 + pmet_r_0177 => 2 H+ + indole-3-acetate + NADPH  (cytoplasm)
   Genes: ALD5 [YER073W]

20. aldehyde dehydrogenase (indole-3-acetaldehyde, NADP) (No2) (r_0177No2)
   3.9085e-06 prot_P46367 + pmet_r_0177 => 2 H+ + indole-3-acetate + NADPH  (cytoplasm)
   Genes: ALD4 [YOR374W]

21. aldehyde dehydrogenase (indole-3-acetaldehyde, NADP) (No3) (r_0177No3)
   3.655e-06 prot_P54115 + pmet_r_0177 => 2 H+ + indole-3-acetate + NADPH  (cytoplasm)
   Genes: ALD6 [YPL061W]

22. aldehyde dehydrogenase (isobutyl alcohol, NADP) (No2) (r_0184No2)
   4.2735e-05 prot_Q04894 + pmet_r_0184 => isobutanol + NADP(+)  (cytoplasm)
   Genes: ADH6 [YMR318C]

23. 3-methyl-2-oxobutanoate decarboxylase (No2) (r_0062No2)
   pmet_r_0062 + 0.001462 prot_Q07471 => CO2 + isobutyraldehyde  (cytoplasm)
   Genes: THI3 [YDL080C]

24. 3-methyl-2-oxobutanoate decarboxylase (No3) (r_0062No3)
   pmet_r_0062 + 4.8733e-07 prot_P26263 => CO2 + isobutyraldehyde  (cytoplasm)
   Genes: PDC6 [YGR087C]

25. 3-methyl-2-oxobutanoate decarboxylase (No4) (r_0062No4)
   pmet_r_0062 + 4.8733e-07 prot_P06169 => CO2 + isobutyraldehyde  (cytoplasm)
   Genes: PDC1 [YLR044C]

26. 3-methyl-2-oxobutanoate decarboxylase (No5) (r_0062No5)
   pmet_r_0062 + 4.8733e-07 prot_P16467 => CO2 + isobutyraldehyde  (cytoplasm)
   Genes: PDC5 [YLR134W]

27. 3-methyl-2-oxopentanoate decarboxylase (arm) (arm_r_0064)
   (S)-3-methyl-2-oxopentanoate + H+ => pmet_r_0064  (cytoplasm)
   Genes: MRK1 [YDL079C] or THI3 [YDL080C] or PDC6 [YGR087C] or PDC1 [YLR044C] or PDC5 [YLR134W]

28. 3-methyl-2-oxopentanoate decarboxylase (No1) (r_0064No1)
   1.7361 prot_P50873 + pmet_r_0064 => 2-methylbutanal + CO2  (cytoplasm)
   Genes: MRK1 [YDL079C]

29. aldehyde dehydrogenase (2-methylbutanol, NAD) (arm) (arm_r_0166)
   2-methylbutanal + H+ + NADH => pmet_r_0166  (cytoplasm)
   Genes: ADH5 [YBR145W] or SFA1 [YDL168W] or ADH3 [YMR083W] or ADH2 [YMR303C] or ADH1 [YOL086C]

30. aldehyde dehydrogenase (2-methylbutanol, NAD) (No1) (r_0166No1)
   1.6876e-07 prot_P38113 + pmet_r_0166 => 2-methylbutanol + NAD  (cytoplasm)
   Genes: ADH5 [YBR145W]

31. aldehyde dehydrogenase (2-methylbutanol, NAD) (No2) (r_0166No2)
   pmet_r_0166 + 1.6876e-07 prot_P32771 => 2-methylbutanol + NAD  (cytoplasm)
   Genes: SFA1 [YDL168W]

32. aldehyde dehydrogenase (2-methylbutanol, NAD) (No3) (r_0166No3)
   1.6876e-07 prot_P07246 + pmet_r_0166 => 2-methylbutanol + NAD  (cytoplasm)
   Genes: ADH3 [YMR083W]

33. aldehyde dehydrogenase (2-methylbutanol, NAD) (No4) (r_0166No4)
   1.6876e-07 prot_P00331 + pmet_r_0166 => 2-methylbutanol + NAD  (cytoplasm)
   Genes: ADH2 [YMR303C]

34. aldehyde dehydrogenase (2-methylbutanol, NAD) (No5) (r_0166No5)
   1.6876e-07 prot_P00330 + pmet_r_0166 => 2-methylbutanol + NAD  (cytoplasm)
   Genes: ADH1 [YOL086C]

35. aldehyde dehydrogenase (2-methylbutanol, NADP) (arm) (arm_r_0168)
   2-methylbutanal + H+ + NADPH => pmet_r_0168  (cytoplasm)
   Genes: ADH7 [YCR105W] or YPR1 [YDR368W] or ADH6 [YMR318C] or GCY1 [YOR120W]

36. aldehyde dehydrogenase (2-methylbutanol, NADP) (No1) (r_0168No1)
   pmet_r_0168 + 4.2735e-05 prot_P25377 => 2-methylbutanol + NADP(+)  (cytoplasm)
   Genes: ADH7 [YCR105W]

37. aldehyde dehydrogenase (2-methylbutanol, NADP) (No2) (r_0168No2)
   2.3641e-06 prot_Q12458 + pmet_r_0168 => 2-methylbutanol + NADP(+)  (cytoplasm)
   Genes: YPR1 [YDR368W]

38. aldehyde dehydrogenase (2-methylbutanol, NADP) (No3) (r_0168No3)
   pmet_r_0168 + 4.2735e-05 prot_Q04894 => 2-methylbutanol + NADP(+)  (cytoplasm)
   Genes: ADH6 [YMR318C]

39. aldehyde dehydrogenase (2-methylbutanol, NADP) (No4) (r_0168No4)
   1.8624e-05 prot_P14065 + pmet_r_0168 => 2-methylbutanol + NADP(+)  (cytoplasm)
   Genes: GCY1 [YOR120W]

40. 3-methyl-2-oxopentanoate decarboxylase (No2) (r_0064No2)
   0.001462 prot_Q07471 + pmet_r_0064 => 2-methylbutanal + CO2  (cytoplasm)
   Genes: THI3 [YDL080C]

41. 3-methyl-2-oxopentanoate decarboxylase (No3) (r_0064No3)
   4.8733e-07 prot_P26263 + pmet_r_0064 => 2-methylbutanal + CO2  (cytoplasm)
   Genes: PDC6 [YGR087C]

42. 3-methyl-2-oxopentanoate decarboxylase (No4) (r_0064No4)
   4.8733e-07 prot_P06169 + pmet_r_0064 => 2-methylbutanal + CO2  (cytoplasm)
   Genes: PDC1 [YLR044C]

43. 3-methyl-2-oxopentanoate decarboxylase (No5) (r_0064No5)
   4.8733e-07 prot_P16467 + pmet_r_0064 => 2-methylbutanal + CO2  (cytoplasm)
   Genes: PDC5 [YLR134W]

44. 4-methyl-2-oxopentanoate decarboxylase (arm) (arm_r_0072)
   4-methyl-2-oxopentanoate + H+ => pmet_r_0072  (cytoplasm)
   Genes: MRK1 [YDL079C] or THI3 [YDL080C] or PDC6 [YGR087C] or PDC1 [YLR044C] or PDC5 [YLR134W]

45. 4-methyl-2-oxopentanoate decarboxylase (No1) (r_0072No1)
   1.7361 prot_P50873 + pmet_r_0072 => 3-methylbutanal + CO2  (cytoplasm)
   Genes: MRK1 [YDL079C]

46. aldehyde dehydrogenase (isoamyl alcohol, NAD) (arm) (arm_r_0179)
   3-methylbutanal + H+ + NADH => pmet_r_0179  (cytoplasm)
   Genes: ADH5 [YBR145W] or SFA1 [YDL168W] or ADH3 [YMR083W] or ADH2 [YMR303C] or ADH1 [YOL086C]

47. aldehyde dehydrogenase (isoamyl alcohol, NAD) (No1) (r_0179No1)
   1.6876e-07 prot_P38113 + pmet_r_0179 => isoamylol + NAD  (cytoplasm)
   Genes: ADH5 [YBR145W]

48. aldehyde dehydrogenase (isoamyl alcohol, NAD) (No2) (r_0179No2)
   1.6876e-07 prot_P32771 + pmet_r_0179 => isoamylol + NAD  (cytoplasm)
   Genes: SFA1 [YDL168W]

49. aldehyde dehydrogenase (isoamyl alcohol, NAD) (No3) (r_0179No3)
   1.6876e-07 prot_P07246 + pmet_r_0179 => isoamylol + NAD  (cytoplasm)
   Genes: ADH3 [YMR083W]

50. aldehyde dehydrogenase (isoamyl alcohol, NAD) (No4) (r_0179No4)
   1.6876e-07 prot_P00331 + pmet_r_0179 => isoamylol + NAD  (cytoplasm)
   Genes: ADH2 [YMR303C]

51. aldehyde dehydrogenase (isoamyl alcohol, NAD) (No5) (r_0179No5)
   1.6876e-07 prot_P00330 + pmet_r_0179 => isoamylol + NAD  (cytoplasm)
   Genes: ADH1 [YOL086C]

52. aldehyde dehydrogenase (isoamyl alcohol, NADP) (arm) (arm_r_0181)
   3-methylbutanal + H+ + NADPH => pmet_r_0181  (cytoplasm)
   Genes: ADH7 [YCR105W] or ADH6 [YMR318C]

53. aldehyde dehydrogenase (isoamyl alcohol, NADP) (No1) (r_0181No1)
   2.8993e-08 prot_P25377 + pmet_r_0181 => isoamylol + NADP(+)  (cytoplasm)
   Genes: ADH7 [YCR105W]

54. aldehyde dehydrogenase (isoamyl alcohol, NADP) (No2) (r_0181No2)
   2.8993e-08 prot_Q04894 + pmet_r_0181 => isoamylol + NADP(+)  (cytoplasm)
   Genes: ADH6 [YMR318C]

55. 4-methyl-2-oxopentanoate decarboxylase (No2) (r_0072No2)
   3.268e-05 prot_Q07471 + pmet_r_0072 => 3-methylbutanal + CO2  (cytoplasm)
   Genes: THI3 [YDL080C]

56. 4-methyl-2-oxopentanoate decarboxylase (No3) (r_0072No3)
   3.268e-05 prot_P26263 + pmet_r_0072 => 3-methylbutanal + CO2  (cytoplasm)
   Genes: PDC6 [YGR087C]

57. 4-methyl-2-oxopentanoate decarboxylase (No4) (r_0072No4)
   3.268e-05 prot_P06169 + pmet_r_0072 => 3-methylbutanal + CO2  (cytoplasm)
   Genes: PDC1 [YLR044C]

58. 4-methyl-2-oxopentanoate decarboxylase (No5) (r_0072No5)
   3.268e-05 prot_P16467 + pmet_r_0072 => 3-methylbutanal + CO2  (cytoplasm)
   Genes: PDC5 [YLR134W]

59. acetyl-CoA synthetase nuclear (arm) (arm_r_0114)
   acetate + ATP + CoA => pmet_r_0114  (nucleus)
   Genes: ACS1 [YAL054C] or ACS2 [YLR153C]

60. acetyl-CoA synthetase nuclear (No1) (r_0114No1)
   4.1708e-06 prot_Q01574 [cytoplasm] + pmet_r_0114 [nucleus] => acetyl-CoA [nucleus] + AMP [nucleus] + diphosphate [nucleus]
   Genes: ACS1 [YAL054C]

61. acetyl-CoA synthetase nuclear (No2) (r_0114No2)
   4.1708e-06 prot_P52910 [cytoplasm] + pmet_r_0114 [nucleus] => acetyl-CoA [nucleus] + AMP [nucleus] + diphosphate [nucleus]
   Genes: ACS2 [YLR153C]

62. mitochondrial alcohol dehydrogenase (arm) (arm_r_0165)
   acetaldehyde + H+ + NADH => pmet_r_0165  (mitochondrion)
   Genes: ADH5 [YBR145W] or ADH4 [YGL256W] or ADH3 [YMR083W] or ADH2 [YMR303C] or ADH1 [YOL086C]

63. mitochondrial alcohol dehydrogenase (No1) (r_0165No1)
   9.8155e-07 prot_P38113 [cytoplasm] + pmet_r_0165 [mitochondrion] => ethanol [mitochondrion] + NAD [mitochondrion]
   Genes: ADH5 [YBR145W]

64. mitochondrial alcohol dehydrogenase (No2) (r_0165No2)
   pmet_r_0165 [mitochondrion] + 9.8155e-07 prot_P10127 [cytoplasm] => ethanol [mitochondrion] + NAD [mitochondrion]
   Genes: ADH4 [YGL256W]

65. mitochondrial alcohol dehydrogenase (No3) (r_0165No3)
   9.8155e-07 prot_P07246 [cytoplasm] + pmet_r_0165 [mitochondrion] => ethanol [mitochondrion] + NAD [mitochondrion]
   Genes: ADH3 [YMR083W]

66. mitochondrial alcohol dehydrogenase (No4) (r_0165No4)
   9.8155e-07 prot_P00331 [cytoplasm] + pmet_r_0165 [mitochondrion] => ethanol [mitochondrion] + NAD [mitochondrion]
   Genes: ADH2 [YMR303C]

67. mitochondrial alcohol dehydrogenase (No5) (r_0165No5)
   9.8155e-07 prot_P00330 [cytoplasm] + pmet_r_0165 [mitochondrion] => ethanol [mitochondrion] + NAD [mitochondrion]
   Genes: ADH1 [YOL086C]

68. aldehyde dehydrogenase (2-methylbutanol, NAD) (arm) (arm_r_0167)
   2-methylbutanal + H+ + NADH => pmet_r_0167  (mitochondrion)
   Genes: ADH5 [YBR145W] or ADH4 [YGL256W] or ADH3 [YMR083W] or ADH2 [YMR303C] or ADH1 [YOL086C]

69. aldehyde dehydrogenase (2-methylbutanol, NAD) (No1) (r_0167No1)
   1.6876e-07 prot_P38113 [cytoplasm] + pmet_r_0167 [mitochondrion] => 2-methylbutanol [mitochondrion] + NAD [mitochondrion]
   Genes: ADH5 [YBR145W]

70. aldehyde dehydrogenase (2-methylbutanol, NAD) (No2) (r_0167No2)
   1.6876e-07 prot_P10127 [cytoplasm] + pmet_r_0167 [mitochondrion] => 2-methylbutanol [mitochondrion] + NAD [mitochondrion]
   Genes: ADH4 [YGL256W]

71. aldehyde dehydrogenase (2-methylbutanol, NAD) (No3) (r_0167No3)
   1.6876e-07 prot_P07246 [cytoplasm] + pmet_r_0167 [mitochondrion] => 2-methylbutanol [mitochondrion] + NAD [mitochondrion]
   Genes: ADH3 [YMR083W]

72. aldehyde dehydrogenase (2-methylbutanol, NAD) (No4) (r_0167No4)
   1.6876e-07 prot_P00331 [cytoplasm] + pmet_r_0167 [mitochondrion] => 2-methylbutanol [mitochondrion] + NAD [mitochondrion]
   Genes: ADH2 [YMR303C]

73. aldehyde dehydrogenase (2-methylbutanol, NAD) (No5) (r_0167No5)
   1.6876e-07 prot_P00330 [cytoplasm] + pmet_r_0167 [mitochondrion] => 2-methylbutanol [mitochondrion] + NAD [mitochondrion]
   Genes: ADH1 [YOL086C]

74. aldehyde dehydrogenase (2-phenylethanol, NAD) (arm) (arm_r_0169)
   H+ + NADH + phenylacetaldehyde => pmet_r_0169  (cytoplasm)
   Genes: ADH5 [YBR145W] or SFA1 [YDL168W] or ADH3 [YMR083W] or ADH2 [YMR303C] or ADH1 [YOL086C]

75. aldehyde dehydrogenase (2-phenylethanol, NAD) (No1) (r_0169No1)
   1.6876e-07 prot_P38113 + pmet_r_0169 => 2-phenylethanol + NAD  (cytoplasm)
   Genes: ADH5 [YBR145W]

76. aldehyde dehydrogenase (2-phenylethanol, NAD) (No2) (r_0169No2)
   1.6876e-07 prot_P32771 + pmet_r_0169 => 2-phenylethanol + NAD  (cytoplasm)
   Genes: SFA1 [YDL168W]

77. aldehyde dehydrogenase (2-phenylethanol, NAD) (No3) (r_0169No3)
   1.6876e-07 prot_P07246 + pmet_r_0169 => 2-phenylethanol + NAD  (cytoplasm)
   Genes: ADH3 [YMR083W]

78. aldehyde dehydrogenase (2-phenylethanol, NAD) (No4) (r_0169No4)
   1.6876e-07 prot_P00331 + pmet_r_0169 => 2-phenylethanol + NAD  (cytoplasm)
   Genes: ADH2 [YMR303C]

79. aldehyde dehydrogenase (2-phenylethanol, NAD) (No5) (r_0169No5)
   1.6876e-07 prot_P00330 + pmet_r_0169 => 2-phenylethanol + NAD  (cytoplasm)
   Genes: ADH1 [YOL086C]

80. aldehyde dehydrogenase (2-phenylethanol, NAD) (arm) (arm_r_0170)
   H+ + NADH + phenylacetaldehyde => pmet_r_0170  (mitochondrion)
   Genes: ADH5 [YBR145W] or ADH4 [YGL256W] or ADH3 [YMR083W] or ADH2 [YMR303C] or ADH1 [YOL086C]

81. aldehyde dehydrogenase (2-phenylethanol, NAD) (No1) (r_0170No1)
   1.6876e-07 prot_P38113 [cytoplasm] + pmet_r_0170 [mitochondrion] => 2-phenylethanol [mitochondrion] + NAD [mitochondrion]
   Genes: ADH5 [YBR145W]

82. aldehyde dehydrogenase (2-phenylethanol, NAD) (No2) (r_0170No2)
   1.6876e-07 prot_P10127 [cytoplasm] + pmet_r_0170 [mitochondrion] => 2-phenylethanol [mitochondrion] + NAD [mitochondrion]
   Genes: ADH4 [YGL256W]

83. aldehyde dehydrogenase (2-phenylethanol, NAD) (No3) (r_0170No3)
   1.6876e-07 prot_P07246 [cytoplasm] + pmet_r_0170 [mitochondrion] => 2-phenylethanol [mitochondrion] + NAD [mitochondrion]
   Genes: ADH3 [YMR083W]

84. aldehyde dehydrogenase (2-phenylethanol, NAD) (No4) (r_0170No4)
   1.6876e-07 prot_P00331 [cytoplasm] + pmet_r_0170 [mitochondrion] => 2-phenylethanol [mitochondrion] + NAD [mitochondrion]
   Genes: ADH2 [YMR303C]

85. aldehyde dehydrogenase (2-phenylethanol, NAD) (No5) (r_0170No5)
   1.6876e-07 prot_P00330 [cytoplasm] + pmet_r_0170 [mitochondrion] => 2-phenylethanol [mitochondrion] + NAD [mitochondrion]
   Genes: ADH1 [YOL086C]

86. aldehyde dehydrogenase (2-phenylethanol, NADP) (arm) (arm_r_0171)
   H+ + NADPH + phenylacetaldehyde => pmet_r_0171  (cytoplasm)
   Genes: ADH7 [YCR105W] or ADH6 [YMR318C]

87. aldehyde dehydrogenase (2-phenylethanol, NADP) (No1) (r_0171No1)
   4.2735e-05 prot_P25377 + pmet_r_0171 => 2-phenylethanol + NADP(+)  (cytoplasm)
   Genes: ADH7 [YCR105W]

88. aldehyde dehydrogenase (2-phenylethanol, NADP) (No2) (r_0171No2)
   4.2735e-05 prot_Q04894 + pmet_r_0171 => 2-phenylethanol + NADP(+)  (cytoplasm)
   Genes: ADH6 [YMR318C]

89. aldehyde dehydrogenase (3-aminopropanal, NAD) (arm) (arm_r_0172)
   3-aminopropanal + H2O + NAD => pmet_r_0172  (cytoplasm)
   Genes: HFD1 [YMR110C] or ALD3 [YMR169C] or ALD2 [YMR170C]

90. aldehyde dehydrogenase (3-aminopropanal, NAD) (No1) (r_0172No1)
   pmet_r_0172 + 4.1152e-06 prot_Q04458 => beta-alanine + 2 H+ + NADH  (cytoplasm)
   Genes: HFD1 [YMR110C]

91. aldehyde dehydrogenase (3-aminopropanal, NAD) (No2) (r_0172No2)
   pmet_r_0172 + 4.1152e-06 prot_P54114 => beta-alanine + 2 H+ + NADH  (cytoplasm)
   Genes: ALD3 [YMR169C]

92. aldehyde dehydrogenase (3-aminopropanal, NAD) (No3) (r_0172No3)
   pmet_r_0172 + 4.1152e-06 prot_P47771 => beta-alanine + 2 H+ + NADH  (cytoplasm)
   Genes: ALD2 [YMR170C]

93. aldehyde dehydrogenase (acetylaldehyde, NAD) (arm) (arm_r_0174)
   acetaldehyde + H2O + NAD => pmet_r_0174  (mitochondrion)
   Genes: ALD5 [YER073W] or ALD4 [YOR374W] or ALD6 [YPL061W]

94. aldehyde dehydrogenase (acetylaldehyde, NAD) (No1) (r_0174No1)
   7.7375e-06 prot_P40047 [cytoplasm] + pmet_r_0174 [mitochondrion] => acetate [mitochondrion] + 2 H+ [mitochondrion] + NADH [mitochondrion]
   Genes: ALD5 [YER073W]

95. acetyl-CoA synthetase (arm) (arm_r_0113)
   acetate + ATP + CoA => pmet_r_0113  (mitochondrion)
   Genes: ACS1 [YAL054C] or ACS2 [YLR153C]

96. acetyl-CoA synthetase (No1) (r_0113No1)
   4.1708e-06 prot_Q01574 [cytoplasm] + pmet_r_0113 [mitochondrion] => acetyl-CoA [mitochondrion] + AMP [mitochondrion] + diphosphate [mitochondrion]
   Genes: ACS1 [YAL054C]

97. acetyl-CoA synthetase (No2) (r_0113No2)
   4.1708e-06 prot_P52910 [cytoplasm] + pmet_r_0113 [mitochondrion] => acetyl-CoA [mitochondrion] + AMP [mitochondrion] + diphosphate [mitochondrion]
   Genes: ACS2 [YLR153C]

98. aldehyde dehydrogenase (acetylaldehyde, NAD) (No2) (r_0174No2)
   7.7375e-06 prot_P46367 [cytoplasm] + pmet_r_0174 [mitochondrion] => acetate [mitochondrion] + 2 H+ [mitochondrion] + NADH [mitochondrion]
   Genes: ALD4 [YOR374W]

99. aldehyde dehydrogenase (acetylaldehyde, NAD) (No3) (r_0174No3)
   3.655e-06 prot_P54115 [cytoplasm] + pmet_r_0174 [mitochondrion] => acetate [mitochondrion] + 2 H+ [mitochondrion] + NADH [mitochondrion]
   Genes: ALD6 [YPL061W]

100. aldehyde dehydrogenase (acetylaldehyde, NADP) (arm) (arm_r_0175)
   acetaldehyde + H2O + NADP(+) => pmet_r_0175  (mitochondrion)
   Genes: ALD5 [YER073W] or ALD4 [YOR374W] or ALD6 [YPL061W]

101. aldehyde dehydrogenase (acetylaldehyde, NADP) (No1) (r_0175No1)
   7.7375e-06 prot_P40047 [cytoplasm] + pmet_r_0175 [mitochondrion] => acetate [mitochondrion] + 2 H+ [mitochondrion] + NADPH [mitochondrion]
   Genes: ALD5 [YER073W]

102. aldehyde dehydrogenase (acetylaldehyde, NADP) (No2) (r_0175No2)
   7.7375e-06 prot_P46367 [cytoplasm] + pmet_r_0175 [mitochondrion] => acetate [mitochondrion] + 2 H+ [mitochondrion] + NADPH [mitochondrion]
   Genes: ALD4 [YOR374W]

103. aldehyde dehydrogenase (acetylaldehyde, NADP) (No3) (r_0175No3)
   3.655e-06 prot_P54115 [cytoplasm] + pmet_r_0175 [mitochondrion] => acetate [mitochondrion] + 2 H+ [mitochondrion] + NADPH [mitochondrion]
   Genes: ALD6 [YPL061W]

104. aldehyde dehydrogenase (indole-3-acetaldehyde, NAD) (arm) (arm_r_0176)
   H2O + indol-3-ylacetaldehyde + NAD => pmet_r_0176  (mitochondrion)
   Genes: ALD5 [YER073W] or ALD4 [YOR374W] or ALD6 [YPL061W]

105. aldehyde dehydrogenase (indole-3-acetaldehyde, NAD) (No1) (r_0176No1)
   3.9085e-06 prot_P40047 [cytoplasm] + pmet_r_0176 [mitochondrion] => 2 H+ [mitochondrion] + indole-3-acetate [mitochondrion] + NADH [mitochondrion]
   Genes: ALD5 [YER073W]

106. aldehyde dehydrogenase (indole-3-acetaldehyde, NAD) (No2) (r_0176No2)
   3.9085e-06 prot_P46367 [cytoplasm] + pmet_r_0176 [mitochondrion] => 2 H+ [mitochondrion] + indole-3-acetate [mitochondrion] + NADH [mitochondrion]
   Genes: ALD4 [YOR374W]

107. aldehyde dehydrogenase (indole-3-acetaldehyde, NAD) (No3) (r_0176No3)
   3.655e-06 prot_P54115 [cytoplasm] + pmet_r_0176 [mitochondrion] => 2 H+ [mitochondrion] + indole-3-acetate [mitochondrion] + NADH [mitochondrion]
   Genes: ALD6 [YPL061W]

108. aldehyde dehydrogenase (indole-3-acetaldehyde, NADP) (arm) (arm_r_0178)
   H2O + indol-3-ylacetaldehyde + NADP(+) => pmet_r_0178  (mitochondrion)
   Genes: ALD5 [YER073W] or ALD4 [YOR374W] or ALD6 [YPL061W]

109. aldehyde dehydrogenase (indole-3-acetaldehyde, NADP) (No1) (r_0178No1)
   3.9085e-06 prot_P40047 [cytoplasm] + pmet_r_0178 [mitochondrion] => 2 H+ [mitochondrion] + indole-3-acetate [mitochondrion] + NADPH [mitochondrion]
   Genes: ALD5 [YER073W]

110. aldehyde dehydrogenase (indole-3-acetaldehyde, NADP) (No2) (r_0178No2)
   3.9085e-06 prot_P46367 [cytoplasm] + pmet_r_0178 [mitochondrion] => 2 H+ [mitochondrion] + indole-3-acetate [mitochondrion] + NADPH [mitochondrion]
   Genes: ALD4 [YOR374W]

111. aldehyde dehydrogenase (indole-3-acetaldehyde, NADP) (No3) (r_0178No3)
   3.655e-06 prot_P54115 [cytoplasm] + pmet_r_0178 [mitochondrion] => 2 H+ [mitochondrion] + indole-3-acetate [mitochondrion] + NADPH [mitochondrion]
   Genes: ALD6 [YPL061W]

112. aldehyde dehydrogenase (isoamyl alcohol, NAD) (arm) (arm_r_0180)
   3-methylbutanal + H+ + NADH => pmet_r_0180  (mitochondrion)
   Genes: ADH5 [YBR145W] or ADH4 [YGL256W] or ADH3 [YMR083W] or ADH2 [YMR303C] or ADH1 [YOL086C]

113. aldehyde dehydrogenase (isoamyl alcohol, NAD) (No1) (r_0180No1)
   1.6876e-07 prot_P38113 [cytoplasm] + pmet_r_0180 [mitochondrion] => isoamylol [mitochondrion] + NAD [mitochondrion]
   Genes: ADH5 [YBR145W]

114. aldehyde dehydrogenase (isoamyl alcohol, NAD) (No2) (r_0180No2)
   1.6876e-07 prot_P10127 [cytoplasm] + pmet_r_0180 [mitochondrion] => isoamylol [mitochondrion] + NAD [mitochondrion]
   Genes: ADH4 [YGL256W]

115. aldehyde dehydrogenase (isoamyl alcohol, NAD) (No3) (r_0180No3)
   1.6876e-07 prot_P07246 [cytoplasm] + pmet_r_0180 [mitochondrion] => isoamylol [mitochondrion] + NAD [mitochondrion]
   Genes: ADH3 [YMR083W]

116. aldehyde dehydrogenase (isoamyl alcohol, NAD) (No4) (r_0180No4)
   1.6876e-07 prot_P00331 [cytoplasm] + pmet_r_0180 [mitochondrion] => isoamylol [mitochondrion] + NAD [mitochondrion]
   Genes: ADH2 [YMR303C]

117. aldehyde dehydrogenase (isoamyl alcohol, NAD) (No5) (r_0180No5)
   1.6876e-07 prot_P00330 [cytoplasm] + pmet_r_0180 [mitochondrion] => isoamylol [mitochondrion] + NAD [mitochondrion]
   Genes: ADH1 [YOL086C]

118. aldehyde dehydrogenase (isobutyl alcohol, NAD) (arm) (arm_r_0183)
   H+ + isobutyraldehyde + NADH => pmet_r_0183  (mitochondrion)
   Genes: ADH5 [YBR145W] or ADH4 [YGL256W] or ADH3 [YMR083W] or ADH2 [YMR303C] or ADH1 [YOL086C]

119. aldehyde dehydrogenase (isobutyl alcohol, NAD) (No1) (r_0183No1)
   1.6876e-07 prot_P38113 [cytoplasm] + pmet_r_0183 [mitochondrion] => isobutanol [mitochondrion] + NAD [mitochondrion]
   Genes: ADH5 [YBR145W]

120. aldehyde dehydrogenase (isobutyl alcohol, NAD) (No2) (r_0183No2)
   1.6876e-07 prot_P10127 [cytoplasm] + pmet_r_0183 [mitochondrion] => isobutanol [mitochondrion] + NAD [mitochondrion]
   Genes: ADH4 [YGL256W]

121. aldehyde dehydrogenase (isobutyl alcohol, NAD) (No3) (r_0183No3)
   1.6876e-07 prot_P07246 [cytoplasm] + pmet_r_0183 [mitochondrion] => isobutanol [mitochondrion] + NAD [mitochondrion]
   Genes: ADH3 [YMR083W]

122. aldehyde dehydrogenase (isobutyl alcohol, NAD) (No4) (r_0183No4)
   1.6876e-07 prot_P00331 [cytoplasm] + pmet_r_0183 [mitochondrion] => isobutanol [mitochondrion] + NAD [mitochondrion]
   Genes: ADH2 [YMR303C]

123. aldehyde dehydrogenase (isobutyl alcohol, NAD) (No5) (r_0183No5)
   1.6876e-07 prot_P00330 [cytoplasm] + pmet_r_0183 [mitochondrion] => isobutanol [mitochondrion] + NAD [mitochondrion]
   Genes: ADH1 [YOL086C]

124. aldehyde dehydrogenase (phenylacetaldehyde, NAD) (arm) (arm_r_0185)
   H2O + NAD + phenylacetaldehyde => pmet_r_0185  (cytoplasm)
   Genes: ALD3 [YMR169C] or ALD2 [YMR170C]

125. aldehyde dehydrogenase (phenylacetaldehyde, NAD) (No1) (r_0185No1)
   5.5556e-06 prot_P54114 + pmet_r_0185 => 2 H+ + NADH + phenylacetic acid  (cytoplasm)
   Genes: ALD3 [YMR169C]

126. aldehyde dehydrogenase (phenylacetaldehyde, NAD) (No2) (r_0185No2)
   5.5556e-06 prot_P47771 + pmet_r_0185 => 2 H+ + NADH + phenylacetic acid  (cytoplasm)
   Genes: ALD2 [YMR170C]

127. aldehyde dehydrogenase (tryptophol, NAD) (arm) (arm_r_0187)
   H+ + indol-3-ylacetaldehyde + NADH => pmet_r_0187  (mitochondrion)
   Genes: ADH5 [YBR145W] or ADH4 [YGL256W] or ADH3 [YMR083W] or ADH2 [YMR303C] or ADH1 [YOL086C]

128. aldehyde dehydrogenase (tryptophol, NAD) (No1) (r_0187No1)
   1.6876e-07 prot_P38113 [cytoplasm] + pmet_r_0187 [mitochondrion] => NAD [mitochondrion] + tryptophol [mitochondrion]
   Genes: ADH5 [YBR145W]

129. aldehyde dehydrogenase (tryptophol, NAD) (No2) (r_0187No2)
   1.6876e-07 prot_P10127 [cytoplasm] + pmet_r_0187 [mitochondrion] => NAD [mitochondrion] + tryptophol [mitochondrion]
   Genes: ADH4 [YGL256W]

130. aldehyde dehydrogenase (tryptophol, NAD) (No3) (r_0187No3)
   1.6876e-07 prot_P07246 [cytoplasm] + pmet_r_0187 [mitochondrion] => NAD [mitochondrion] + tryptophol [mitochondrion]
   Genes: ADH3 [YMR083W]

131. aldehyde dehydrogenase (tryptophol, NAD) (No4) (r_0187No4)
   1.6876e-07 prot_P00331 [cytoplasm] + pmet_r_0187 [mitochondrion] => NAD [mitochondrion] + tryptophol [mitochondrion]
   Genes: ADH2 [YMR303C]

132. aldehyde dehydrogenase (tryptophol, NAD) (No5) (r_0187No5)
   1.6876e-07 prot_P00330 [cytoplasm] + pmet_r_0187 [mitochondrion] => NAD [mitochondrion] + tryptophol [mitochondrion]
   Genes: ADH1 [YOL086C]

133. Aminobutyraldehyde dehydrogenase (arm) (arm_r_0201)
   4-aminobutanal + H2O + NAD => pmet_r_0201  (mitochondrion)
   Genes: ALD5 [YER073W] or ALD4 [YOR374W] or ALD6 [YPL061W]

134. Aminobutyraldehyde dehydrogenase (No1) (r_0201No1)
   3.9085e-06 prot_P40047 [cytoplasm] + pmet_r_0201 [mitochondrion] => gamma-aminobutyrate [mitochondrion] + 2 H+ [mitochondrion] + NADH [mitochondrion]
   Genes: ALD5 [YER073W]

135. Aminobutyraldehyde dehydrogenase (No2) (r_0201No2)
   3.9085e-06 prot_P46367 [cytoplasm] + pmet_r_0201 [mitochondrion] => gamma-aminobutyrate [mitochondrion] + 2 H+ [mitochondrion] + NADH [mitochondrion]
   Genes: ALD4 [YOR374W]

136. Aminobutyraldehyde dehydrogenase (No3) (r_0201No3)
   3.655e-06 prot_P54115 [cytoplasm] + pmet_r_0201 [mitochondrion] => gamma-aminobutyrate [mitochondrion] + 2 H+ [mitochondrion] + NADH [mitochondrion]
   Genes: ALD6 [YPL061W]

137. formaldehyde dehydrogenase (No1) (r_0443No1)
   formaldehyde + glutathione + NAD + 0.00021701 prot_P32771 => H+ + NADH + S-formylglutathione  (cytoplasm)
   Genes: SFA1 [YDL168W]

138. glycine cleavage system (No1) (r_0501No1)
   L-glycine [mitochondrion] + NAD [mitochondrion] + THF [mitochondrion] + 1.6898e-07 prot_P09624 [cytoplasm] + 1.6898e-07 prot_P39726 [cytoplasm] + 1.6898e-07 prot_P48015 [cytoplasm] + 1.6898e-07 prot_P49095 [cytoplasm] => 5,10-methylenetetrahydrofolate [mitochondrion] + ammonium [mitochondrion] + CO2 [mitochondrion] + NADH [mitochondrion]
   Genes: GCV3 [YAL044C] and GCV1 [YDR019C] and LPD1 [YFL018C] and GCV2 [YMR189W]